Organism: Halovivax asiaticus JCM 14624. Proteins placed by automatic annotation (unreviewed entries).

Other members. Genes: C479_05318 (M0BMT2)

Pathway: dimethylallyl diphosphate biosynthesis (isoprenoid biosynthesis) in Halovivax asiaticus JCM 14624.
